Organism: Brassica rapa
Source: MapMan bin assignment (PLAZA 5.0)

Genes assigned to this bin (1):
- BraA03t13635Z

MapMan bin: RNA processing > organelle machinery > RNA modification > C-to-U RNA editing > PPR-type RNA editing factor activities > RNA editing factor (SLO2)
Identifier: 16.11.3.3.4.2
Parent bin: RNA processing > organelle machinery > RNA modification > C-to-U RNA editing > PPR-type RNA editing factor activities
